Methane metabolism in unclassified Clostridiales 5 (metagenomic species pangenome msp_0453)
Subsystem of Gut microbiome atlas model msp_0453, a genome-scale metabolic model of unclassified Clostridiales 5 (metagenomic species pangenome msp_0453). It holds 7 reactions.
The model file names no subsystems; reactions are grouped by the subsystem or pathway that their identifiers have in BiGG, VMH, KEGG or MetaCyc, so a group may be only a fragment of its pathway.

1. (R)-2-phospho-3-sulfolactate phosphohydrolase (rxn04036), EC 3.1.3.71
   H2O + (2R)-Phosphosulfolactate -> Phosphate + H+ + (2R)-3-Sulfolactate  (cytosol)

2. carbon-monoxide,water:ferredoxin oxidoreductase (rxn07189), EC 1.2.7.4
   H2O + CO + Oxidizedferredoxin <-> CO2 + 3 H+ + Reducedferredoxin  (cytosol)

3. rxn07849, EC 1.2.99.5
   H2O + Formylmethanofuran <-> Formate + Methanofuran  (cytosol)

4. Formate:NADP+ oxidoreductase (rxn00103), EC 1.2.1.43
   NADP + Formate -> NADPH + CO2  (cytosol)

5. ATP:D-fructose-6-phosphate 1-phosphotransferase (rxn00545), EC 2.7.1.11
   ATP + D-fructose-6-phosphate -> ADP + D-fructose-1,6-bisphosphate  (cytosol)

6. D-Fructose-1,6-bisphosphate 1-phosphohydrolase (rxn00549), EC 3.1.3.11
   H2O + D-fructose-1,6-bisphosphate -> Phosphate + H+ + D-fructose-6-phosphate  (cytosol)

7. D-Fructose-1,6-bisphosphate D-glyceraldehyde-3-phosphate-lyase (rxn00786), EC 4.1.2.13
   D-fructose-1,6-bisphosphate <-> Glycerone-phosphate + Glyceraldehyde3-phosphate  (cytosol)